Selenocysteinyl-tRNA(Sec) biosynthesis in Aerococcus viridans

Class: Aminoacyl-tRNA biosynthesis. Proteins placed by automatic annotation (unreviewed entries).

Sub-pathway: L-seryl-tRNA(Sec) from L-serine and tRNA(Sec)
Step 1 of 1: serine--tRNA ligase (EC 6.1.1.11). Genes: serS (CJ191_05685, A0A2N6UDL5)
  tRNA(Sec) + L-serine + ATP = L-seryl-tRNA(Sec) + AMP + diphosphate + H(+) [RHEA:42580]
  tRNA(Ser) + L-serine + ATP = L-seryl-tRNA(Ser) + AMP + diphosphate + H(+) [RHEA:12292]
